Organism: Alkanindiges hydrocarboniclasticus. Proteins placed by automatic annotation (unreviewed entries).

Member: dTDP-4-dehydrorhamnose reductase (EC 1.1.1.133). Genes: BKE30_09625 (A0A1S8CTV0)
  dTDP-beta-L-rhamnose + NADP(+) = dTDP-4-dehydro-beta-L-rhamnose + NADPH + H(+) [RHEA:21796]

Pathway: LPS O-antigen biosynthesis (bacterial outer membrane biogenesis) in Alkanindiges hydrocarboniclasticus.
